One subsystem of EMBL GEMs Flaviramulus basaltis DSM 18180, a genome-scale metabolic model of Flaviramulus basaltis DSM 18180: 5 reactions and 4 genes.
The model file names no subsystems; reactions are grouped by the subsystem or pathway that their identifiers have in BiGG, VMH, KEGG or MetaCyc, so a group may be only a fragment of its pathway.

1. Hydroxyacylglutathione hydrolase, EC 3.1.2.6
   H2O + (R)-S-Lactoylglutathione -> Reduced glutathione + H+ + D-Lactate  (cytosol)
   Genes: WP_072401733.1

2. Lacaldehyde reductase (R-propane-1,2-diol forming), EC 1.1.1.77
   H+ + D-Lactaldehyde + NADH <-> (R)-Propane-1,2-diol + NAD+  (cytosol)

3. Methylglyoxal synthase, EC 4.2.3.3
   Dihydroxyacetone phosphate -> Methylglyoxal + Phosphate  (cytosol)
   Genes: WP_072403201.1 (can also be spontaneous)

4. Aldose reductase (methylglyoxal), EC 1.1.1.-
   H+ + Methylglyoxal + NADPH -> Acetol + NADP+  (cytosol)
   Genes: WP_072401134.1

5. L-Lactaldehyde:NADP+ 1-oxidoreductase, EC 1.2.1.49
   H+ + Methylglyoxal + NADPH -> L-Lactaldehyde + NADP+  (cytosol)
   Genes: WP_072403067.1

Subsystem: Methylglyoxal Metabolism